EMBL GEMs Anoxybacillus amylolyticus DSM 15939: Purine metabolism
Organism: Anoxybacillus amylolyticus DSM 15939
3 reactions and 3 genes.
The model file names no subsystems; reactions are grouped by the subsystem or pathway that their identifiers have in BiGG, VMH, KEGG or MetaCyc, so a group may be only a fragment of its pathway.

- ATP + Deoxyadenosine -> ADP + DAMP + H+ in the cytosol. Deoxyadenosine kinase (EC 2.7.1.76), encoded by WP_066322266.1.
- ATP + Deoxyguanosine -> ADP + DGMP + H+ in the cytosol. Deoxyguanosine kinase (EC 2.7.1.113, 2.7.1.145, 2.7.1.74), encoded by WP_066322264.1.
- ATP + IDP -> ADP + ITP in the cytosol. Nucleoside diphosphate kinase  ATPIDP (EC 2.7.4.6), encoded by WP_066325833.1.